phaeogem Undaria pinnatifida: superpathway of pyrimidine deoxyribonucleotides de novo biosynthesis (E. coli)
Organism: Undaria pinnatifida
10 reactions and 55 genes.

1. CDPREDUCT-RXN
   CDP + a reduced thioredoxin -> dCDP + an oxidized thioredoxin + H2O  (cytosol)
   Genes: (UNPIN0025CG0280) or (UNPIN0675CG0070) or (UNPIN0037CG0160) or (UNPIN0032CG0410) or (UNPIN1489CG0030) or (UNPIN0001CG0560) or (UNPIN0032CG0280) or (UNPIN1254CG0010) or (UNPIN0037CG0160 and UNPIN0032CG0410) or (UNPIN1254CG0010 and UNPIN0675CG0070) or (UNPIN0668CG0030 and UNPIN0658CG0020) or (UNPIN0039CG0040) or (UNPIN2265CG0010)

2. ATP:nucleoside-diphosphate phosphatransferase (DCDPKIN-RXN)
   ATP + dCDP -> ADP + dCTP  (cytosol)
   Genes: (UNPIN0098CG0240) or (UNPIN1599CG0050) or (UNPIN0001CG0490) or (UNPIN0675CG0070) or (UNPIN0006CG0570) or (UNPIN1254CG0010) or (UNPIN0497CG0040 and UNPIN2367CG0020) or (UNPIN0029CG0330) or (UNPIN0007CG0140) or (UNPIN0188CG0270) or (UNPIN0025CG0280) or (UNPIN0159CG0240 and UNPIN0848CG0030) or (UNPIN0464CG0120) or (UNPIN0002CG0710) or (UNPIN0604CG0040) or (UNPIN0396CG0050) or (UNPIN0043CG0060) or (UNPIN2265CG0010) or (UNPIN1489CG0030) or (UNPIN1254CG0010 and UNPIN0675CG0070) or (UNPIN1599CG0040)

3. RIBONUCLEOSIDE-DIP-REDUCTII-RXN
   CDP + a reduced NrdH glutaredoxin-like protein -> dCDP + an oxidized NrdH glutaredoxin-like protein + H2O  (cytosol)
   Genes: (UNPIN0037CG0160 and UNPIN0032CG0410) or (UNPIN1254CG0010 and UNPIN0675CG0070)

4. RXN0-722
   UDP + a reduced NrdH glutaredoxin-like protein -> dUDP + an oxidized NrdH glutaredoxin-like protein + H2O  (cytosol)
   Genes: (UNPIN0037CG0160 and UNPIN0032CG0410) or (UNPIN1254CG0010 and UNPIN0675CG0070)

5. ATP:nucleoside-diphosphate phosphatransferase (DUDPKIN-RXN)
   ATP + dUDP -> ADP + dUTP  (cytosol)
   Genes: (UNPIN0025CG0280) or (UNPIN0098CG0240) or (UNPIN0675CG0070) or (UNPIN0188CG0270) or (UNPIN0006CG0570) or (UNPIN0001CG0490) or (UNPIN0029CG0330) or (UNPIN0007CG0140) or (UNPIN1489CG0030) or (UNPIN1254CG0010) or (UNPIN0497CG0040 and UNPIN2367CG0020) or (UNPIN0043CG0060) or (UNPIN1254CG0010 and UNPIN0675CG0070) or (UNPIN1599CG0050) or (UNPIN0464CG0120) or (UNPIN0002CG0710) or (UNPIN0604CG0040) or (UNPIN0396CG0050) or (UNPIN0159CG0240 and UNPIN0848CG0030) or (UNPIN2265CG0010) or (UNPIN1599CG0040)

6. nucleotide diphosphatase (DUTP-PYROP-RXN)
   dUTP + H2O -> H+ + dUMP + diphosphate  (cytosol)
   Genes: (UNPIN0003CG0220) or (UNPIN0655CG0040) or (UNPIN1945CG0010) or (UNPIN0081CG0190) or (UNPIN0060CG0310) or (UNPIN0453CG0040) or (UNPIN0286CG0090) or (UNPIN2994CG0020) or (UNPIN0453CG0040 and UNPIN2994CG0020) or (UNPIN0060CG0310 and UNPIN0060CG0300) or (UNPIN0105CG0120 and UNPIN0061CG0360 and UNPIN2679CG0030) or (UNPIN0060CG0300) or (UNPIN0091CG0230) or (UNPIN1762CG0040) or (UNPIN1945CG0010 and UNPIN0684CG0010) or (UNPIN0003CG0210) or (UNPIN0113CG0020) or (UNPIN0117CG0090) or (UNPIN0684CG0010) or (UNPIN1408CG0050) or (UNPIN0045CG0240) or (UNPIN0641CG0070)

7. 5,10-Methylenetetrahydrofolate:dUMP C-methyltransferase (THYMIDYLATESYN-RXN)
   a 5,10-methylenetetrahydrofolate + dUMP -> dTMP + a 7,8-dihydrofolate  (cytosol)
   Genes: (UNPIN0043CG0430) or (UNPIN0419CG0040) or (UNPIN0704CG0040)

8. ATP:dTMP phosphotransferase (DTMPKI-RXN)
   ATP + dTMP -> ADP + dTDP  (cytosol)
   Genes: (UNPIN0186CG0030) or (UNPIN1331CG0090)

9. ATP:nucleoside-diphosphate phosphatransferase (DTDPKIN-RXN)
   dTDP + ATP -> dTTP + ADP  (cytosol)
   Genes: (UNPIN1254CG0010) or (UNPIN1489CG0030) or (UNPIN0675CG0070) or (UNPIN0001CG0490) or (UNPIN0497CG0040 and UNPIN2367CG0020) or (UNPIN0098CG0240) or (UNPIN0007CG0140) or (UNPIN0188CG0270) or (UNPIN0006CG0570) or (UNPIN0029CG0330) or (UNPIN0043CG0060) or (UNPIN1254CG0010 and UNPIN0675CG0070) or (UNPIN1599CG0050) or (UNPIN0025CG0280) or (UNPIN0002CG0710) or (UNPIN0604CG0040) or (UNPIN0396CG0050) or (UNPIN0159CG0240 and UNPIN0848CG0030) or (UNPIN0464CG0120) or (UNPIN2265CG0010) or (UNPIN1599CG0040)

10. UDPREDUCT-RXN
   UDP + a reduced thioredoxin -> dUDP + an oxidized thioredoxin + H2O  (cytosol)
   Genes: (UNPIN0668CG0030 and UNPIN0658CG0020) or (UNPIN0037CG0160) or (UNPIN0032CG0410) or (UNPIN1489CG0030) or (UNPIN0001CG0560) or (UNPIN0032CG0280) or (UNPIN0675CG0070) or (UNPIN1254CG0010) or (UNPIN2265CG0010) or (UNPIN0037CG0160 and UNPIN0032CG0410) or (UNPIN0025CG0280) or (UNPIN0039CG0040) or (UNPIN1254CG0010 and UNPIN0675CG0070)

Genes: UNPIN0025CG0280, UNPIN0675CG0070, UNPIN0037CG0160, UNPIN0032CG0410, UNPIN1489CG0030, UNPIN0001CG0560, UNPIN0032CG0280, UNPIN1254CG0010, UNPIN0668CG0030, UNPIN0658CG0020, UNPIN0039CG0040, UNPIN2265CG0010, UNPIN0098CG0240, UNPIN1599CG0050, UNPIN0001CG0490, UNPIN0006CG0570, UNPIN0497CG0040, UNPIN2367CG0020, UNPIN0029CG0330, UNPIN0007CG0140, UNPIN0188CG0270, UNPIN0159CG0240, UNPIN0848CG0030, UNPIN0464CG0120, UNPIN0002CG0710, UNPIN0604CG0040, UNPIN0396CG0050, UNPIN0043CG0060, UNPIN1599CG0040, UNPIN0186CG0030, UNPIN1331CG0090, UNPIN0003CG0220, UNPIN0655CG0040, UNPIN1945CG0010, UNPIN0081CG0190, UNPIN0060CG0310, UNPIN0453CG0040, UNPIN0286CG0090, UNPIN2994CG0020, UNPIN0060CG0300, UNPIN0105CG0120, UNPIN0061CG0360, UNPIN2679CG0030, UNPIN0091CG0230, UNPIN1762CG0040, UNPIN0684CG0010, UNPIN0003CG0210, UNPIN0113CG0020, UNPIN0117CG0090, UNPIN1408CG0050, UNPIN0045CG0240, UNPIN0641CG0070, UNPIN0043CG0430, UNPIN0419CG0040, UNPIN0704CG0040